UDP-alpha-D-glucuronate biosynthesis in Pseudonocardia hierapolitana

Class: Nucleotide-sugar biosynthesis. Proteins placed by automatic annotation (unreviewed entries).

Sub-pathway: UDP-alpha-D-glucuronate from UDP-alpha-D-glucose
Step 1 of 1: UDP-glucose 6-dehydrogenase (EC 1.1.1.22). Genes: FHX44_113353 (A0A561SRF3), FHX44_114899 (A0A561SVT6), FHX44_114944 (A0A561SVX7)
  UDP-alpha-D-glucose + 2 NAD(+) + H2O = UDP-alpha-D-glucuronate + 2 NADH + 3 H(+) [RHEA:23596]
